Organism: Triticum turgidum
Source: MapMan bin assignment (PLAZA 5.0)

Component (9):
TRITD2Av1G270820, TRITD2Bv1G233980, TRITD3Bv1G218520, TRITD6Av1G208540, TRITD6Av1G208620, TRITD6Av1G208720, TRITD6Av1G208760, TRITD6Bv1G204830, TRITD6Bv1G204850

GTPase component (4):
TRITD2Bv1G216630, TRITD2Bv1G256260, TRITD2Av1G254470, TRITD2Av1G287310

MapMan bin: Protein biosynthesis > mRNA quality control > NGD No-Go Decay > DOM34-HBS1 aberrant mRNA detection complex
Identifier: 17.3.3.1
Parent bin: Protein biosynthesis > mRNA quality control > NGD No-Go Decay
Child terms with annotated genes: Protein biosynthesis > mRNA quality control > NGD No-Go Decay > DOM34-HBS1 aberrant mRNA detection complex > component DOM34/LML1 (9); Protein biosynthesis > mRNA quality control > NGD No-Go Decay > DOM34-HBS1 aberrant mRNA detection complex > GTPase component HBS1/SPL33/SKI7 (4)
